Tetrahydrofolate biosynthesis in Bradyrhizobium macuxiense

Class: Cofactor biosynthesis. Proteins placed by automatic annotation (unreviewed entries).

Sub-pathway: 2-amino-4-hydroxy-6-hydroxymethyl-7,8-dihydropteridine diphosphate from 7,8-dihydroneopterin triphosphate
Step 3 of 4: dihydroneopterin aldolase (EC 4.1.2.25). Genes: AS156_37755 (A0A109JZX6), FBZ93_102206 (A0A560ME40)
  7,8-dihydroneopterin = 6-hydroxymethyl-7,8-dihydropterin + glycolaldehyde [RHEA:10540]

Sub-pathway: 7,8-dihydrofolate from 2-amino-4-hydroxy-6-hydroxymethyl-7,8-dihydropteridine diphosphate and 4-aminobenzoate
Step 1 of 2: dihydropteroate synthase (EC 2.5.1.15). Genes: AS156_37760 (A0A109JZM6), FBZ93_102205 (A0A560ME49)
  (7,8-dihydropterin-6-yl)methyl diphosphate + 4-aminobenzoate = 7,8-dihydropteroate + diphosphate [RHEA:19949]
Step 2 of 2: tetrahydrofolate synthase (EC 6.3.2.17); dihydrofolate synthase (EC 6.3.2.12). Genes: AS156_37910 (A0A109JYK3), FBZ93_104275 (A0A560M015)
  (6S)-5,6,7,8-tetrahydrofolyl-(gamma-L-Glu)(n) + L-glutamate + ATP = (6S)-5,6,7,8-tetrahydrofolyl-(gamma-L-Glu)(n+1) + ADP + phosphate + H(+) [RHEA:10580]
  7,8-dihydropteroate + L-glutamate + ATP = 7,8-dihydrofolate + ADP + phosphate + H(+) [RHEA:23584]
  (6R)-5,10-methylenetetrahydrofolyl-(gamma-L-Glu)(n) + L-glutamate + ATP = (6R)-5,10-methylenetetrahydrofolyl-(gamma-L-Glu)(n+1) + ADP + phosphate + H(+) [RHEA:51912]
  10-formyltetrahydrofolyl-(gamma-L-Glu)(n) + L-glutamate + ATP = 10-formyltetrahydrofolyl-(gamma-L-Glu)(n+1) + ADP + phosphate + H(+) [RHEA:51904]

Sub-pathway: 5,6,7,8-tetrahydrofolate from 7,8-dihydrofolate
Step 1 of 1: dihydrofolate reductase (EC 1.5.1.3). Genes: AS156_26875 (A0A125QAM7), FBZ93_11281 (A0A560LC88)
  (6S)-5,6,7,8-tetrahydrofolate + NADP(+) = 7,8-dihydrofolate + NADPH + H(+) [RHEA:15009]

Not placed at a step:
Other members. Genes: AS156_37750 (A0A109JZJ3), FBZ93_102207 (A0A560ME58)
